Organism: Cardamine hirsuta
Source: MapMan bin assignment (PLAZA 5.0)

Genes assigned to this bin (1):
- CARHR015140

MapMan bin: RNA processing > pre-mRNA splicing > U2-type-intron-specific major spliceosome > U2 small nuclear ribonucleoprotein particle (snRNP) > splicing factor 3A complex > component SF3A1
Identifier: 16.2.1.2.3.1
Parent bin: RNA processing > pre-mRNA splicing > U2-type-intron-specific major spliceosome > U2 small nuclear ribonucleoprotein particle (snRNP) > splicing factor 3A complex
